MapMan bin: Protein homeostasis > ubiquitin-proteasome system > ubiquitin-fold protein deconjugation > ubiquitin deconjugation > OTU deubiquitinase activities > deubiquitinase (OTU2)
Species: Elaeis guineensis
Database: MapMan bin assignment (PLAZA 5.0)
Identifier: 19.2.3.1.2.2
Parent bin: Protein homeostasis > ubiquitin-proteasome system > ubiquitin-fold protein deconjugation > ubiquitin deconjugation > OTU deubiquitinase activities

Genes assigned to this bin (1):
- p5.00_sc00009_p0132
